One subsystem of EMBL GEMs Chryseobacterium frigidisoli DSM 26000, a genome-scale metabolic model of Chryseobacterium frigidisoli DSM 26000: 39 reactions and 16 genes.
The model file names no subsystems; reactions are grouped by the subsystem or pathway that their identifiers have in BiGG, VMH, KEGG or MetaCyc, so a group may be only a fragment of its pathway.

1. Acetaldehyde reversible transport
   Acetaldehyde [extracellular space] ⇌ Acetaldehyde [cytosol]
   Genes: none (spontaneous)

2. L arganine reversible transport via proton symport
   L-Arginine [extracellular space] + H+ [extracellular space] → L-Arginine [cytosol] + H+ [cytosol]
   Genes: WP_090078855.1

3. Aspartate transport via proton symport (2 H)
   L-Aspartate [extracellular space] + 2 H+ [extracellular space] → L-Aspartate [cytosol] + 2 H+ [cytosol]
   Genes: WP_090078674.1

4. Benzoate transport (diffusion)
   Benzoate [extracellular space] ⇌ Benzoate [cytosol]
   Genes: none (spontaneous)

5. CO2 transporter via diffusion
   CO2 [extracellular space] ⇌ CO2 [cytosol]
   Genes: none (spontaneous)

6. Deoxyadenosine transport in via proton symport
   Deoxyadenosine [extracellular space] + H+ [extracellular space] → Deoxyadenosine [cytosol] + H+ [cytosol]
   Genes: WP_090078755.1

7. Deoxycytidine transport in via proton symport
   Deoxycytidine [extracellular space] + H+ [extracellular space] → Deoxycytidine [cytosol] + H+ [cytosol]
   Genes: WP_090078755.1

8. Deoxyguanosine transport in via proton symport
   Deoxyguanosine [extracellular space] + H+ [extracellular space] → Deoxyguanosine [cytosol] + H+ [cytosol]
   Genes: WP_090078755.1

9. Deoxyinosine transport in via proton symport
   Deoxyinosine [extracellular space] + H+ [extracellular space] → Deoxyinosine [cytosol] + H+ [cytosol]
   Genes: WP_090078755.1

10. Deoxyribose transport via ABC system
   ATP [cytosol] + H2O [cytosol] + Deoxyribose [extracellular space] → ADP [cytosol] + H+ [cytosol] + Phosphate [cytosol] + Deoxyribose [cytosol]

11. Deoxyuridine transport in via proton symport
   Deoxyuridine [extracellular space] + H+ [extracellular space] → Deoxyuridine [cytosol] + H+ [cytosol]
   Genes: WP_090078755.1

12. Fumarate transport via proton symport (2 H)
   Fumarate [extracellular space] + 2 H+ [extracellular space] → Fumarate [cytosol] + 2 H+ [cytosol]
   Genes: WP_090078674.1

13. D-glucose transport in via proton symport
   D-Glucose [extracellular space] + H+ [extracellular space] → D-Glucose [cytosol] + H+ [cytosol]
   Genes: WP_090079900.1

14. Glyceraldehyde facilitated diffusion
   D-Glyceraldehyde [extracellular space] ⇌ D-Glyceraldehyde [cytosol]

15. Guanosine transport in via proton symport
   Guanosine [extracellular space] + H+ [extracellular space] → Guanosine [cytosol] + H+ [cytosol]
   Genes: WP_090078755.1

16. Glutathione transport
   Reduced glutathione [extracellular space] → Reduced glutathione [cytosol]

17. H2O transport via diffusion
   H2O [extracellular space] ⇌ H2O [cytosol]
   Genes: none (spontaneous)

18. H2St
   Hydrogen sulfide [extracellular space] ⇌ Hydrogen sulfide [cytosol]
   Genes: none (spontaneous)

19. Potassium reversible transport  via proton symport
   H+ [extracellular space] + Potassium [extracellular space] → H+ [cytosol] + Potassium [cytosol]
   Genes: WP_090082488.1

20. Lactose transport via proton symport
   H+ [extracellular space] + Lactose [extracellular space] ⇌ H+ [cytosol] + Lactose [cytosol]

21. L lactate reversible transport via proton symport
   H+ [extracellular space] + L-Lactate [extracellular space] ⇌ H+ [cytosol] + L-Lactate [cytosol]

22. Malate transport via proton symport (2 H)
   2 H+ [extracellular space] + L-Malate [extracellular space] → 2 H+ [cytosol] + L-Malate [cytosol]
   Genes: WP_090078674.1

23. Melibiose transport in via symport
   H+ [extracellular space] + Melibiose [extracellular space] → H+ [cytosol] + Melibiose [cytosol]
   Genes: WP_090079786.1

24. Sodium proton antiporter  HNA is 11
   Sodium [cytosol] + H+ [extracellular space] → H+ [cytosol] + Sodium [extracellular space]
   Genes: WP_090078150.1 or WP_090079209.1 or WP_090079471.1

25. Ammonia reversible transport
   Ammonium [extracellular space] ⇌ Ammonium [cytosol]
   Genes: WP_090082666.1 (can also be spontaneous)

26. NMN transport via NMN glycohydrolase, EC 3.2.2.14
   H2O [cytosol] + NMN [extracellular space] → H+ [cytosol] + Nicotinamide [cytosol] + Alpha-D-Ribose 5-phosphate [cytosol]

27. O2 transport  diffusion
   O2 [extracellular space] ⇌ O2 [cytosol]
   Genes: none (spontaneous)

28. Phosphate reversible transport via symport
   H+ [extracellular space] + Phosphate [extracellular space] ⇌ H+ [cytosol] + Phosphate [cytosol]
   Genes: WP_090079268.1

29. Pantothenate reversible transport via proton symport
   H+ [extracellular space] + (R)-Pantothenate [extracellular space] ⇌ H+ [cytosol] + (R)-Pantothenate [cytosol]

30. L proline reversible transport via proton symport
   H+ [extracellular space] + L-Proline [extracellular space] ⇌ H+ [cytosol] + L-Proline [cytosol]
   Genes: WP_090078536.1 or WP_090079723.1

31. Putrescine/ornithine antiporter
   Ornithine [cytosol] + Putrescine [extracellular space] ⇌ Putrescine [cytosol] + Ornithine [extracellular space]
   Genes: WP_090078170.1

32. Pyridoxine transport via diffusion
   Pyridoxine [extracellular space] ⇌ Pyridoxine [cytosol]

33. Spermidine transport out via proton antiport
   Spermidine [cytosol] + H+ [extracellular space] → H+ [cytosol] + Spermidine [extracellular space]
   Genes: WP_090079214.1

34. Succinate transport via proton symport (2 H)
   2 H+ [extracellular space] + Succinate [extracellular space] → 2 H+ [cytosol] + Succinate [cytosol]
   Genes: WP_090078674.1

35. Succinate transport via proton symport
   H+ [extracellular space] + Succinate [extracellular space] ⇌ H+ [cytosol] + Succinate [cytosol]
   Genes: WP_090082416.1

36. Thiamine transport in via proton symport
   H+ [extracellular space] + Thiamin [extracellular space] → H+ [cytosol] + Thiamin [cytosol]

37. L-threonine  via sodium symport
   Sodium [extracellular space] + L-Threonine [extracellular space] → Sodium [cytosol] + L-Threonine [cytosol]

38. Uridine transport in via proton symport
   H+ [extracellular space] + Uridine [extracellular space] → H+ [cytosol] + Uridine [cytosol]
   Genes: WP_090078755.1

39. Xanthosine transport in via proton symport
   H+ [extracellular space] + Xanthosine [extracellular space] ⇌ H+ [cytosol] + Xanthosine [cytosol]
   Genes: WP_090078755.1

Genes: WP_090078855.1, WP_090078674.1, WP_090078755.1, WP_090079900.1, WP_090082488.1, WP_090079786.1, WP_090078150.1, WP_090079209.1, WP_090079471.1, WP_090082666.1, WP_090079268.1, WP_090078536.1, WP_090079723.1, WP_090078170.1, WP_090079214.1, WP_090082416.1

Subsystem: Transport, extracellular